Lipid metabolism > lipid trafficking > endoplasmic reticulum-plastid lipid transfer > TGD lipid importer complex > substrate binding component TGD2
Trifolium pratense, MapMan bin assignment (PLAZA 5.0)

Identifier: 5.8.2.2.2
Parent bin: Lipid metabolism > lipid trafficking > endoplasmic reticulum-plastid lipid transfer > TGD lipid importer complex

Genes assigned to this bin (1):
- TPR.G11324
